Organism: Triticum turgidum
Source: MapMan bin assignment (PLAZA 5.0)

Genes assigned to this bin (13):
TRITD2Bv1G087500, TRITD3Av1G241510, TRITD3Av1G245050, TRITD3Bv1G233290, TRITD3Bv1G236670, TRITD4Av1G200750, TRITD4Bv1G005110, TRITD5Av1G227180, TRITD5Bv1G226180, TRITD6Av1G182720, TRITD6Bv1G172190, TRITD7Av1G159070, TRITD7Bv1G117830

MapMan bin: RNA processing > organelle machinery > RNA modification > C-to-U RNA editing > RNA editing factor (ORRM)
Identifier: 16.11.3.3.2
Parent bin: RNA processing > organelle machinery > RNA modification > C-to-U RNA editing
